Organism: Vannielia litorea. Proteins placed by automatic annotation (unreviewed entries).

Sub-pathway: heme A from heme O
Step 1 of 1: heme a synthase (EC 1.17.99.9). Genes: ctaA (SAMN05444002_1383, A0A1N6F571)
  Fe(II)-heme o + 2 A + H2O = Fe(II)-heme a + 2 AH2 [RHEA:63388]

Pathway: heme A biosynthesis (porphyrin-containing compound metabolism) in Vannielia litorea.
